Organism: Glaciihabitans tibetensis. Proteins placed by automatic annotation (unreviewed entries).

Member: glycine hydroxymethyltransferase (EC 2.1.2.1). Genes: glyA (B0I08_106260, A0A2T0VBW6)
  (6R)-5,10-methylene-5,6,7,8-tetrahydrofolate + glycine + H2O = (6S)-5,6,7,8-tetrahydrofolate + L-serine [RHEA:15481]
Member: formate--tetrahydrofolate ligase (EC 6.3.4.3). Genes: fhs (B0I08_104285, A0A2T0VEP2)
  (6S)-5,6,7,8-tetrahydrofolate + formate + ATP = (6R)-10-formyltetrahydrofolate + ADP + phosphate [RHEA:20221]
Member: methylenetetrahydrofolate dehydrogenase (NADP(+)) (EC 1.5.1.5); methenyltetrahydrofolate cyclohydrolase (EC 3.5.4.9). Genes: folD (B0I08_106261, A0A2T0VBV9)
  (6R)-5,10-methylene-5,6,7,8-tetrahydrofolate + NADP(+) = (6R)-5,10-methenyltetrahydrofolate + NADPH [RHEA:22812]
  (6R)-5,10-methenyltetrahydrofolate + H2O = (6R)-10-formyltetrahydrofolate + H(+) [RHEA:23700]

Pathway: tetrahydrofolate interconversion (one-carbon metabolism) in Glaciihabitans tibetensis.
